(R)-pantothenate biosynthesis in Affinirhizobium rhizoryzae

Class: Cofactor biosynthesis. Proteins placed by automatic annotation (unreviewed entries).

Sub-pathway: (R)-pantoate from 3-methyl-2-oxobutanoate
Step 1 of 2: 3-methyl-2-oxobutanoate hydroxymethyltransferase (EC 2.1.2.11). Genes: panB (GGQ72_000414, A0A7W6PQQ1)
  (6R)-5,10-methylene-5,6,7,8-tetrahydrofolate + 3-methyl-2-oxobutanoate + H2O = 2-dehydropantoate + (6S)-5,6,7,8-tetrahydrofolate [RHEA:11824]
Step 2 of 2: 2-dehydropantoate 2-reductase (EC 1.1.1.169). Genes: GGQ72_003863 (A0A7W6PRK1)
  (R)-pantoate + NADP(+) = 2-dehydropantoate + NADPH + H(+) [RHEA:16233]

Sub-pathway: (R)-pantothenate from (R)-pantoate and beta-alanine
Step 1 of 1: pantoate--beta-alanine ligase (AMP-forming) (EC 6.3.2.1). Genes: panC (GGQ72_000413, A0A7W6PPJ3)
  (R)-pantoate + beta-alanine + ATP = (R)-pantothenate + AMP + diphosphate + H(+) [RHEA:10912]
